Peptidoglycan recycling in Sphingomonas carotinifaciens

Class: Cell wall biogenesis. Proteins placed by automatic annotation (unreviewed entries).

Member: anhydro-N-acetylmuramic acid kinase (EC 2.7.1.170). Genes: anmK (SAMN05216557_102200, A0A1G7IDH8)
  1,6-anhydro-N-acetyl-beta-muramate + ATP + H2O = N-acetyl-D-muramate 6-phosphate + ADP + H(+) [RHEA:24952]
